Reactions with no subsystem in Nonomuraea pusilla DSM 43357
Subsystem of EMBL GEMs Nonomuraea pusilla DSM 43357, a genome-scale metabolic model of Nonomuraea pusilla DSM 43357. It holds 24 reactions and 16 genes.

reaction | equation | compartment | EC | gene rule | PMID
Alcohol dehydrogenase (propanol) | NAD+ + 1-Propanol <-> H+ + NADH + Propanal | cytosol | 1.1.1.202 | WP_091098487.1 | -
Arsenate reductase (thioredoxin) | Arsenate + Reduced thioredoxin -> Arsenite + H2O + Oxidized thioredoxin | cytosol | 1.20.4.4 | WP_091097691.1 | -
4 carboxymuconolactone decarboxylase | 4-Carboxymuconolactone -> CO2 + H+ + 5-Oxo-4,5-dihydrofuran-2-acetate | cytosol | 4.1.1.44 | - | -
Cysteine transaminase irreversible | L-Glutamate + Mercaptopyruvate -> 2-Oxoglutarate + L-Cysteine | cytosol | 2.6.1.3 | WP_055502896.1 | -
Cysteine lyase (nadph) | L-Cysteine + H+ + NADPH -> L-Alanine + Hydrogen sulfide + NADP+ | cytosol | - | WP_055501434.1 | -
Biomass reaction | 0.000215957 10-Formyltetrahydrofolate + 0.497466 L-Alanine + 0.000215957 S-Adenosyl-L-methionine + 0.286451 L-Arginine + 0.233442 L-Asparagine + 0.233442 L-Aspartate + 52.4155 ATP + 0.00504062 Calcium + 0.00504062 Chloride + 0.000557809 CoA + 9.68419e-05 Co2+ + 0.129292 CTP + 0.000686609 Cu2+ + 0.0886878 L-Cysteine + 0.0253397 DATP + 0.0261638 DCTP + 0.0261638 DGTP + 0.0253397 DTTP + 0.000215957 FAD + 0.00650293 Fe2+ + 0.00756142 Fe3+ + 0.254849 L-Glutamine + 0.254849 L-Glutamate + 0.59329 Glycine + 0.208303 GTP + 47.0666 H2O + 0.0917461 L-Histidine + 0.281354 L-Isoleucine + 0.189029 Potassium + 0.436303 L-Leucine + 0.332324 L-Lysine + 0.148832 L-Methionine + 0.00840103 Magnesium + 0.000215957 5,10-Methylenetetrahydrofolate + 0.000669178 Mn2+ + 9.68419e-05 Menaquinol 8 + 0.00177318 NAD+ + 0.000432883 NADP+ + 0.179414 L-Phenylalanine + 0.214074 L-Proline + 0.000215957 Pyridoxal 5'-phosphate + 0.000215957 Riboflavin + 0.208977 L-Serine + 0.004201 Sulfate + 0.000215957 5,6,7,8-Tetrahydrofolate + 0.000215957 Thiamine diphosphate + 0.245675 L-Threonine + 0.0550478 L-Tryptophan + 0.133541 L-Tyrosine + 0.0968419 Undecaprenyl-diphospho-N-acetylmuramoyl-(N-acetylglucosamine)-L-ala-D-glu-meso-2,6-diaminopimeloyl-D-ala-D-ala + 0.139553 UTP + 0.409798 L-Valine + 0.000330231 Zinc -> 52.2462 ADP + 52.2462 H+ + 52.242 Phosphate + 0.749462 Diphosphate | cytosol | - | - | -
3 hydroxyacyl CoA dehydratase  3 hydroxydodecanoyl CoA | (S)-3-Hydroxydodecanoyl-CoA <-> H2O + Trans Dodec 2 enoyl CoA | cytosol | - | WP_091104097.1 | -
3 hydroxyacyl CoA dehydrogenase  acetoacetyl CoA | Acetoacetyl-CoA + H+ + NADH <-> NAD+ + S 3 Hydroxybutyryl CoA | cytosol | - | WP_091102490.1 | -
3 hydroxyacyl CoA dehydratase  3 hydroxybutanoyl CoA | S 3 Hydroxybutyryl CoA <-> Crotonoyl-CoA + H2O | cytosol | - | WP_091104097.1 | -
Acetohydroxy acid isomeroreductase | (S)-2-Acetolactate + H+ + NADPH -> (R)-2,3-Dihydroxy-3-methylbutanoate + NADP+ | cytosol | 1.1.1.86 | WP_055505455.1 | -
3-ketoacyl-CoA thiolase | 3-Oxohexanoyl-CoA + CoA -> Acetyl-CoA + Butanoyl-CoA | cytosol | 2.3.1.9 | WP_055502766.1 or WP_091105234.1 | -
Hydroxymethylglutaryl CoA synthase (ir) | Acetoacetyl-CoA + Acetyl-CoA + H2O -> CoA + H+ + Hydroxymethylglutaryl CoA | cytosol | 2.3.3.10 | - | -
3-ketoacyl-CoA thiolase | 3-Oxooctanoyl-CoA + CoA -> Acetyl-CoA + Hexanoyl-CoA (n-C6:0CoA) | cytosol | 2.3.1.9 | WP_055502766.1 or WP_091105234.1 | -
3-ketoacyl-CoA thiolase | 3-Oxodecanoyl-CoA + CoA -> Acetyl-CoA + Octanoyl-CoA (n-C8:0CoA) | cytosol | 2.3.1.9 | WP_055502766.1 or WP_091105234.1 | -
3-ketoacyl-CoA thiolase | 3-Oxododecanoyl-CoA + CoA -> Acetyl-CoA + Decanoyl-CoA (n-C10:0CoA) | cytosol | 2.3.1.9 | WP_055502766.1 or WP_091105234.1 | -
3-ketoacyl-CoA thiolase | 3-Oxotetradecanoyl-CoA + CoA -> Acetyl-CoA + Dodecanoyl-CoA (n-C12:0CoA) | cytosol | 2.3.1.9 | WP_055502766.1 or WP_091105234.1 | -
3-ketoacyl-CoA thiolase | 3-Oxohexadecanoyl-CoA + CoA -> Acetyl-CoA + Tetradecanoyl-CoA (n-C14:0CoA) | cytosol | 2.3.1.9 | WP_055502766.1 or WP_091105234.1 | -
Nicotinate phosphoribosyltransferase | Nicotinate D-ribonucleotide + Diphosphate <-> H+ + Nicotinate + 5-Phospho-alpha-D-ribose 1-diphosphate | cytosol | - | WP_055507057.1 | -
OP4ENH3 | H2O + 2-Oxopent-4-enoate -> 4-Hydroxy-2-oxopentanoate | cytosol | 4.2.1.80 | WP_091102005.1 | -
HOPNTAL3 | 4-Hydroxy-2-oxopentanoate -> Acetaldehyde + Pyruvate | cytosol | 4.1.3.39 | WP_091100100.1 | -
Acetaldehyde:ferredoxin oxidoreductase | Acetaldehyde + H2O + Ferredoxin (oxidized form 4:2) -> Acetate + 3 H+ + Ferredoxin (reduced form 4:2) | cytosol | - | WP_091102634.1 | -
Phosphoglycerate kinase | 3-Phospho-D-glyceroyl phosphate + ADP <-> 3-Phospho-D-glycerate + ATP | cytosol | - | WP_055503711.1 | -
Phosphoglycerate mutase | 3-Phospho-D-glycerate <-> D-Glycerate 2-phosphate | cytosol | 5.4.2.12 | WP_091099209.1 | -
PPGKr | D-Glucose 6-phosphate + H2O -> D-Glucose + Phosphate | cytosol | 3.1.3.9 | WP_055506047.1 | -

Genes: WP_091098487.1, WP_091102634.1, WP_091097691.1, WP_055501434.1, WP_055502896.1, WP_091104097.1, WP_091102490.1, WP_091100100.1, WP_055505455.1, WP_055502766.1, WP_091105234.1, WP_055507057.1, WP_091102005.1, WP_055503711.1, WP_091099209.1, WP_055506047.1